Glutathione biosynthesis in Teratosphaeria nubilosa

Class: Sulfur metabolism. Proteins placed by automatic annotation (unreviewed entries).

Sub-pathway: glutathione from L-cysteine and L-glutamate
Step 1 of 2: glutamate--cysteine ligase (EC 6.3.2.2). Genes: EJ03DRAFT_3163 (A0A6G1LNS5)
  L-cysteine + L-glutamate + ATP = gamma-L-glutamyl-L-cysteine + ADP + phosphate + H(+) [RHEA:13285]
Step 2 of 2: glutathione synthase (EC 6.3.2.3). Genes: EJ03DRAFT_329857 (A0A6G1L1I4), EJ03DRAFT_323517 (A0A6G1LKY5)
  gamma-L-glutamyl-L-cysteine + glycine + ATP = glutathione + ADP + phosphate + H(+) [RHEA:13557]

Not placed at a step:
Other members. Genes: EJ03DRAFT_2025 (A0A6G1LP27)
